Isoprenoid biosynthesis in Aeromonas salmonicida sub salmonicida A449

Genome GCF_000196395.1 (Gammaproteobacteria); 11 of 18 orthologous groups present.

- GlpA, Glycerol-3-phosphate dehydrogenase (COG0578; EC 1.1.5.3): ASA_RS11585 (WP_011898787.1, 564 aa), ASA_RS13500 (WP_005310072.1, 495 aa)
- GpsA, Glycerol-3-phosphate dehydrogenase (COG0240; EC 1.1.1.94): ASA_RS20300 (WP_005319805.1, 334 aa)
- DAK1, Dihydroxyacetone kinase (COG2376; EC 2.7.1.29;EC 2.7.1.121): ASA_RS20045 (WP_005316677.1, 209 aa), ASA_RS20050 (WP_005316680.1, 356 aa)
- GldA, Glycerol dehydrogenase (COG0371; EC 1.1.1.6): ASA_RS11355 (WP_005311062.1, 372 aa), ASA_RS20035 (WP_005316671.1, 360 aa)
- Idi, Isopentenyldiphosphate isomerase (COG1443; EC 5.3.3.2): ASA_RS06360 (WP_005316838.1, 160 aa)
- Dxr, 1-deoxy-D-xylulose 5-phosphate reductoisomerase (COG0743; EC 1.1.1.267): ASA_RS15690 (WP_005312085.1, 397 aa)
- IspA, Geranylgeranyl pyrophosphate synthase (COG0142; EC 2.5.1.10): ASA_RS05050 (WP_005317578.1, 296 aa), ASA_RS16715 (WP_005311674.1, 323 aa)
- IspD, 2-C-methyl-D-erythritol 4-phosphate cytidylyltransferase (COG1211; EC 2.7.7.60): ASA_RS17255 (WP_005318879.1, 229 aa)
- IspE, 4-diphosphocytidyl-2-C-methyl-D-erythritol 2-phosphate synthase (COG1947; EC 2.7.1.148): ASA_RS23845 (WP_005317018.1, 289 aa)
- IspF, 2-C-methyl-D-erythritol 2,4-cyclodiphosphate synthase (COG0245; EC 4.6.1.12): ASA_RS17250 (WP_005318882.1, 158 aa)
- IspH, 4-Hydroxy-3-methylbut-2-enyl diphosphate reductase IspH (COG0761; EC 1.17.7.4): ASA_RS03535 (WP_005313459.1, 311 aa)
Not found in this genome: PksG (COG3425), HMG1 (COG1257), ERG12 (COG1577), ERG8 (COG3890), MVD1 (COG3407), LldD (COG1304), IspG (COG0821)
